MapMan bin: Coenzyme metabolism > pyridoxalphosphate biosynthesis > pyridoxal 5'-phosphate synthase complex
Species: Quercus lobata
Database: MapMan bin assignment (PLAZA 5.0)
Identifier: 7.7.1
Parent bin: Coenzyme metabolism > pyridoxalphosphate biosynthesis
Child terms with annotated genes: Coenzyme metabolism > pyridoxalphosphate biosynthesis > pyridoxal 5'-phosphate synthase complex > synthase component (4); Coenzyme metabolism > pyridoxalphosphate biosynthesis > pyridoxal 5'-phosphate synthase complex > glutaminase component (1)

Coenzyme metabolism > pyridoxalphosphate biosynthesis > pyridoxal 5'-phosphate synthase complex > synthase component (4):
- PDX1.2 (pyridoxine biosynthesis 1.2)
- QL02p026710
- QL93p2012_0002
- LOC115989616 (probable pyridoxal 5'-phosphate synthase subunit PDX1)

Coenzyme metabolism > pyridoxalphosphate biosynthesis > pyridoxal 5'-phosphate synthase complex > glutaminase component (1):
PDX2
